# beta-Alanine metabolism - Chryseobacterium gambrini
KEGG pathway cgam00410
Organism: Chryseobacterium gambrini (Prokaryotes > Bacteria > Bacteroidota > Chryseobacterium)
Genes are placed on KEGG's reference pathway by orthology. The organism may not use every step.
Only part of this genome's gene assignments is listed here.
Class: Metabolism > Metabolism of other amino acids

Reactions:
beta-Alanine => Pantothenate. ATP + (R)-Pantoate + beta-Alanine <=> AMP + Diphosphate + Pantothenate (R02473, EC 6.3.2.1). Catalysed by pantoate--beta-alanine ligase: panC (PFY09_17845).
